MapMan bin: Cell wall organisation > cellulose > cellulose synthase complex (CSC) > microtubule-dependent CSC insertion > microtubule-interacting protein (CC)
Species: Quercus lobata
Database: MapMan bin assignment (PLAZA 5.0)
Identifier: 21.1.1.4.1
Parent bin: Cell wall organisation > cellulose > cellulose synthase complex (CSC) > microtubule-dependent CSC insertion

Genes assigned to this bin (2):
- LOC115974163 (uncharacterized LOC115974163)
- LOC115993631 (uncharacterized LOC115993631)
